Organism: Mycolicibacterium neoaurum VKM Ac-1815D. Proteins placed by automatic annotation (unreviewed entries).

Sub-pathway: 4-amino-2-methyl-5-diphosphomethylpyrimidine from 5-amino-1-(5-phospho-D-ribosyl)imidazole
Step 2 of 3: hydroxymethylpyrimidine kinase (EC 2.7.1.49); phosphooxymethylpyrimidine kinase (EC 2.7.4.7). Genes: D174_04900 (V5X967), D174_15055 (V5XDC9)
  4-amino-5-hydroxymethyl-2-methylpyrimidine + ATP = 4-amino-2-methyl-5-(phosphooxymethyl)pyrimidine + ADP + H(+) [RHEA:23096]
  4-amino-2-methyl-5-(phosphooxymethyl)pyrimidine + ATP = 4-amino-2-methyl-5-(diphosphooxymethyl)pyrimidine + ADP [RHEA:19893]

Sub-pathway: thiamine phosphate from 4-amino-2-methyl-5-diphosphomethylpyrimidine and 4-methyl-5-(2-phosphoethyl)-thiazole
Step 1 of 1: thiamine phosphate synthase (EC 2.5.1.3). Genes: thiE (D174_04795, V5X7Z6)
  2-(2-carboxy-4-methylthiazol-5-yl)ethyl phosphate + 4-amino-2-methyl-5-(diphosphooxymethyl)pyrimidine + 2 H(+) = thiamine phosphate + CO2 + diphosphate [RHEA:47848]
  4-methyl-5-(2-phosphooxyethyl)-thiazole + 4-amino-2-methyl-5-(diphosphooxymethyl)pyrimidine + H(+) = thiamine phosphate + diphosphate [RHEA:22328]
  2-[(2R,5Z)-2-carboxy-4-methylthiazol-5(2H)-ylidene]ethyl phosphate + 4-amino-2-methyl-5-(diphosphooxymethyl)pyrimidine + 2 H(+) = thiamine phosphate + CO2 + diphosphate [RHEA:47844]

Sub-pathway: thiamine diphosphate from thiamine phosphate
Step 1 of 1: thiamine-phosphate kinase (EC 2.7.4.16). Genes: thiL (D174_10755, V5XCA5)
  thiamine phosphate + ATP = thiamine diphosphate + ADP [RHEA:15913]

Not placed at a step:
Member: glycine oxidase (EC 1.4.3.19). Genes: D174_04800 (V5X949)
  glycine + O2 + H2O = glyoxylate + H2O2 + NH4(+) [RHEA:11532]
Member: phosphomethylpyrimidine synthase (EC 4.1.99.17). Genes: thiC (D174_04905, V5X670)
  5-amino-1-(5-phospho-beta-D-ribosyl)imidazole + S-adenosyl-L-methionine = 4-amino-2-methyl-5-(phosphooxymethyl)pyrimidine + CO + 5'-deoxyadenosine + formate + L-methionine + 3 H(+) [RHEA:24840]
Member: thiazole synthase (EC 2.8.1.10). Genes: thiG (D174_04810, V5X8B8)
  [ThiS sulfur-carrier protein]-C-terminal-Gly-aminoethanethioate + 2-iminoacetate + 1-deoxy-D-xylulose 5-phosphate = [ThiS sulfur-carrier protein]-C-terminal Gly-Gly + 2-[(2R,5Z)-2-carboxy-4-methylthiazol-5(2H)-ylidene]ethyl phosphate + 2 H2O + H(+) [RHEA:26297]
Member: aminopyrimidine aminohydrolase (EC 3.5.99.2). Genes: D174_03550 (V5X7R5)
  4-amino-5-aminomethyl-2-methylpyrimidine + H2O = 4-amino-5-hydroxymethyl-2-methylpyrimidine + NH4(+) [RHEA:31799]
  thiamine + H2O = 5-(2-hydroxyethyl)-4-methylthiazole + 4-amino-5-hydroxymethyl-2-methylpyrimidine + H(+) [RHEA:17509]

Pathway: thiamine diphosphate biosynthesis (cofactor biosynthesis) in Mycolicibacterium neoaurum VKM Ac-1815D.
